Organism: Rattus norvegicus (translated from human by orthology)
Evidence: text mining, prediction, high-throughput screens or automatic expansion of pathway diagrams; not curated as such by hand

Text-mined or predicted regulation:
Transcription factors without a cited paper, each regulates transcription of [this gene product]: A0A8I5ZMQ8, A6IHU9, Egr1, Esr1, Ets1, Fos, Foxa1, Gata3, Tfap2c, Zfp263 [PAZAR, DoRothEA confidence D]; A6IXY6 [ReMap, DoRothEA confidence D]

Target: A6HIJ1
Identifier: A6HIJ1